Protein lipoylation via endogenous pathway in Roseimicrobium gellanilyticum

Class: Protein modification. Proteins placed by automatic annotation (unreviewed entries).

Sub-pathway: protein N(6)-(lipoyl)lysine from octanoyl-[acyl-carrier-protein]
Step 2 of 2: lipoyl synthase (EC 2.8.1.8). Genes: lipA (DES53_12079, A0A366H346)
  [[Fe-S] cluster scaffold protein carrying a second [4Fe-4S](2+) cluster] + N(6)-octanoyl-L-lysyl-[protein] + 2 oxidized [2Fe-2S]-[ferredoxin] + 2 S-adenosyl-L-methionine + 4 H(+) = [[Fe-S] cluster scaffold protein] + N(6)-[(R)-dihydrolipoyl]-L-lysyl-[protein] + 4 Fe(3+) + 2 hydrogen sulfide + 2 5'-deoxyadenosine + 2 L-methionine + 2 reduced [2Fe-2S]-[ferredoxin] [RHEA:16585]
